L-proline degradation

Organism: Nelumbo nucifera
Source: SacredlotusCyc enzyme list, placed on PMN pathways by enzyme name (computationally predicted pathway/genome database)

Steps:
1. an electron-transfer quinone + L-proline [in] => an electron-transfer quinol + H+ [in] + (S)-1-pyrroline-5-carboxylate [in] (EC 1.5.5.2; RXN-14903; location: inner membrane (sensu Gram-negative Bacteria))
   enzyme: proline dehydrogenase, encoded by LOC104600582, LOC104597806
2. H+ + H2O + (S)-1-pyrroline-5-carboxylate <=> L-glutamate 5-semialdehyde (SPONTPRO-RXN; spontaneous)
3. L-glutamate 5-semialdehyde + H2O + NAD+ => L-glutamate + NADH + 2 H+ (EC 1.2.1.88; RXN-14116)
   enzyme: 1-pyrroline-5-carboxylate dehydrogenase, encoded by LOC104586749, LOC104601951

Genes (4): LOC104600582, LOC104597806, LOC104586749, LOC104601951

Identifier: PROUT-PWY
Synonyms: L-proline utilization
Pathway class: L-proline Degradation
Evidence in the reference record: experimental

Summary (from the reference record of this pathway):
Like in other organisms, proline degradation in plants is catalyzed by sequential actions of two enzymes, proline dehydrogenase 1 and 1-pyrroline-5-carboxylate dehydrogenase. The cofactor of the former is unknown, whereas 1-pyrroline-5-carboxylate dehydrogenase uses both NAD+ and NADP+ as a cofactor, with a preference for NAD+. Both enzymes are localized in the mitochondria [PMID 12223682].
